Protein lipoylation via exogenous pathway in Serpula lacrymans var. lacrymans S7.3

Class: Protein modification. Proteins placed by automatic annotation (unreviewed entries).

Other members. Genes: SERLA73DRAFT_127814 (F8QI26)
